# Fatty acid biosynthesis - Caldisericum exile
KEGG pathway cex00061
Organism: Caldisericum exile (Prokaryotes > Bacteria > Caldisericota > Caldisericum)
Projected from a reference pathway through KEGG orthologs, so not all of it need apply to this organism.
Class: Metabolism > Lipid metabolism

## Fatty acid biosynthesis, initiation (module M00082, complete in this genome)
Step 1: Acetyl-CoA <=> Malonyl-CoA. ATP + Acetyl-CoA + HCO3- <=> ADP + Orthophosphate + Malonyl-CoA (R00742, EC 6.4.1.2). Catalysed by acetyl-CoA carboxylase, biotin carboxylase subunit: accC (CSE_14970); acetyl-CoA carboxylase carboxyl transferase subunit alpha: accA (CSE_14950); acetyl-CoA carboxylase carboxyl transferase subunit beta: accD (CSE_14940); acetyl-CoA carboxylase biotin carboxyl carrier protein: accB (CSE_14960).
Step 2: Malonyl-CoA => Malonyl-[acyl-carrier protein]. Malonyl-CoA + Acyl-carrier protein <=> CoA + Malonyl-[acyl-carrier protein] (R01626, EC 2.3.1.39). Catalysed by [acyl-carrier-protein] S-malonyltransferase: fabD (CSE_01810).
Step 3: From the substrate of step 1: Acetyl-CoA => Acetyl-[acyl-carrier protein]. Reaction R01624. No gene is listed for this step.
Step 4: Acetyl-[acyl-carrier protein] + Malonyl-[acyl-carrier protein] => Acetoacetyl-[acp]. Acetyl-[acyl-carrier protein] + Malonyl-[acyl-carrier protein] <=> Acetoacetyl-[acp] + CO2 + Acyl-carrier protein (R04355, EC 2.3.1.179). Catalysed by 3-oxoacyl-[acyl-carrier-protein] synthase II: fabF (CSE_01840).
- Alternative to steps 3-4: Acetyl-CoA + Malonyl-[acyl-carrier protein] => Acetoacetyl-[acp]. Acetyl-CoA + Malonyl-[acyl-carrier protein] <=> Acetoacetyl-[acp] + CoA + CO2 (R10707, EC 2.3.1.180). Catalysed by 3-oxoacyl-[acyl-carrier-protein] synthase III: fabH (CSE_01800).

## Further reactions
- Acetoacetyl-[acp] <=> (3R)-3-Hydroxybutanoyl-[acyl-carrier protein]. (3R)-3-Hydroxybutanoyl-[acyl-carrier protein] + NADP+ <=> Acetoacetyl-[acp] + NADPH + H+ (R04533, EC 1.1.1.100). Catalysed by 3-oxoacyl-[acyl-carrier protein] reductase: fabG (CSE_01820), CSE_02170, CSE_12920.
- (3R)-3-Hydroxybutanoyl-[acyl-carrier protein] <=> But-2-enoyl-[acyl-carrier protein]. (3R)-3-Hydroxybutanoyl-[acyl-carrier protein] <=> But-2-enoyl-[acyl-carrier protein] + H2O (R04428, EC 4.2.1.59). Catalysed by 3-hydroxyacyl-[acyl-carrier-protein] dehydratase: fabZ (CSE_01790), fabZ (CSE_07950).
- Butyryl-[acp] + Malonyl-[acyl-carrier protein] => 3-Oxohexanoyl-[acp]. Butyryl-[acp] + Malonyl-[acyl-carrier protein] <=> 3-Oxohexanoyl-[acp] + CO2 + Acyl-carrier protein (R04952, EC 2.3.1.179). Catalysed by 3-oxoacyl-[acyl-carrier-protein] synthase II: fabF.
- 3-Oxohexanoyl-[acp] <=> (3R)-3-Hydroxyhexanoyl-[acyl-carrier protein]. (3R)-3-Hydroxyhexanoyl-[acyl-carrier protein] + NADP+ <=> 3-Oxohexanoyl-[acp] + NADPH + H+ (R04953, EC 1.1.1.100). Catalysed by 3-oxoacyl-[acyl-carrier protein] reductase: fabG, CSE_02170, CSE_12920.
- (3R)-3-Hydroxyhexanoyl-[acyl-carrier protein] <=> trans-Hex-2-enoyl-[acp]. (3R)-3-Hydroxyhexanoyl-[acyl-carrier protein] <=> trans-Hex-2-enoyl-[acp] + H2O (R04954, EC 4.2.1.59). Catalysed by 3-hydroxyacyl-[acyl-carrier-protein] dehydratase: fabZ.
- Hexanoyl-[acp] + Malonyl-[acyl-carrier protein] => 3-Oxooctanoyl-[acp]. Hexanoyl-[acp] + Malonyl-[acyl-carrier protein] <=> 3-Oxooctanoyl-[acp] + CO2 + Acyl-carrier protein (R04957, EC 2.3.1.179). Catalysed by 3-oxoacyl-[acyl-carrier-protein] synthase II: fabF.
- 3-Oxooctanoyl-[acp] <=> (3R)-3-Hydroxyoctanoyl-[acyl-carrier protein]. (3R)-3-Hydroxyoctanoyl-[acyl-carrier protein] + NADP+ <=> 3-Oxooctanoyl-[acp] + NADPH + H+ (R04536, EC 1.1.1.100). Catalysed by 3-oxoacyl-[acyl-carrier protein] reductase: fabG, CSE_02170, CSE_12920.
- (3R)-3-Hydroxyoctanoyl-[acyl-carrier protein] <=> trans-Oct-2-enoyl-[acp]. (3R)-3-Hydroxyoctanoyl-[acyl-carrier protein] <=> trans-Oct-2-enoyl-[acp] + H2O (R04537, EC 4.2.1.59). Catalysed by 3-hydroxyacyl-[acyl-carrier-protein] dehydratase: fabZ.
- Octanoyl-[acp] + Malonyl-[acyl-carrier protein] => 3-Oxodecanoyl-[acp]. Octanoyl-[acp] + Malonyl-[acyl-carrier protein] <=> 3-Oxodecanoyl-[acp] + CO2 + Acyl-carrier protein (R04960, EC 2.3.1.179). Catalysed by 3-oxoacyl-[acyl-carrier-protein] synthase II: fabF.
- 3-Oxodecanoyl-[acp] <=> (3R)-3-Hydroxydecanoyl-[acyl-carrier protein]. (3R)-3-Hydroxydecanoyl-[acyl-carrier protein] + NADP+ <=> 3-Oxodecanoyl-[acp] + NADPH (R04534, EC 1.1.1.100). Catalysed by 3-oxoacyl-[acyl-carrier protein] reductase: fabG, CSE_02170, CSE_12920.
- (3R)-3-Hydroxydecanoyl-[acyl-carrier protein] <=> trans-Dec-2-enoyl-[acp]. (3R)-3-Hydroxydecanoyl-[acyl-carrier protein] <=> trans-Dec-2-enoyl-[acp] + H2O (R04535, EC 4.2.1.59). Catalysed by 3-hydroxyacyl-[acyl-carrier-protein] dehydratase: fabZ.
- Decanoyl-[acp] + Malonyl-[acyl-carrier protein] => 3-Oxododecanoyl-[acp]. Decanoyl-[acp] + Malonyl-[acyl-carrier protein] <=> 3-Oxododecanoyl-[acp] + CO2 + Acyl-carrier protein (R04963, EC 2.3.1.179). Catalysed by 3-oxoacyl-[acyl-carrier-protein] synthase II: fabF.
- 3-Oxododecanoyl-[acp] <=> (3R)-3-Hydroxydodecanoyl-[acyl-carrier protein]. (3R)-3-Hydroxydodecanoyl-[acyl-carrier protein] + NADP+ <=> 3-Oxododecanoyl-[acp] + NADPH + H+ (R04964, EC 1.1.1.100). Catalysed by 3-oxoacyl-[acyl-carrier protein] reductase: fabG, CSE_02170, CSE_12920.
- (3R)-3-Hydroxydodecanoyl-[acyl-carrier protein] <=> trans-Dodec-2-enoyl-[acp]. (3R)-3-Hydroxydodecanoyl-[acyl-carrier protein] <=> trans-Dodec-2-enoyl-[acp] + H2O (R04965, EC 4.2.1.59). Catalysed by 3-hydroxyacyl-[acyl-carrier-protein] dehydratase: fabZ.
- Dodecanoyl-[acyl-carrier protein] + Malonyl-[acyl-carrier protein] => 3-Oxotetradecanoyl-[acp]. Dodecanoyl-[acyl-carrier protein] + Malonyl-[acyl-carrier protein] <=> 3-Oxotetradecanoyl-[acp] + CO2 + Acyl-carrier protein (R04726, EC 2.3.1.179). Catalysed by 3-oxoacyl-[acyl-carrier-protein] synthase II: fabF.
- 3-Oxotetradecanoyl-[acp] <=> (3R)-3-Hydroxytetradecanoyl-[acyl-carrier protein]. (3R)-3-Hydroxytetradecanoyl-[acyl-carrier protein] + NADP+ <=> 3-Oxotetradecanoyl-[acp] + NADPH + H+ (R04566, EC 1.1.1.100). Catalysed by 3-oxoacyl-[acyl-carrier protein] reductase: fabG, CSE_02170, CSE_12920.
- (3R)-3-Hydroxytetradecanoyl-[acyl-carrier protein] <=> trans-Tetradec-2-enoyl-[acp]. (3R)-3-Hydroxytetradecanoyl-[acyl-carrier protein] <=> trans-Tetradec-2-enoyl-[acp] + H2O (R04568, EC 4.2.1.59). Catalysed by 3-hydroxyacyl-[acyl-carrier-protein] dehydratase: fabZ.
- Tetradecanoyl-[acp] + Malonyl-[acyl-carrier protein] => 3-Oxohexadecanoyl-[acp]. Tetradecanoyl-[acp] + Malonyl-[acyl-carrier protein] <=> 3-Oxohexadecanoyl-[acp] + CO2 + Acyl-carrier protein (R04968, EC 2.3.1.179). Catalysed by 3-oxoacyl-[acyl-carrier-protein] synthase II: fabF.
- 3-Oxohexadecanoyl-[acp] <=> (3R)-3-Hydroxypalmitoyl-[acyl-carrier protein]. (3R)-3-Hydroxypalmitoyl-[acyl-carrier protein] + NADP+ <=> 3-Oxohexadecanoyl-[acp] + NADPH + H+ (R04543, EC 1.1.1.100). Catalysed by 3-oxoacyl-[acyl-carrier protein] reductase: fabG, CSE_02170, CSE_12920.
- (3R)-3-Hydroxypalmitoyl-[acyl-carrier protein] <=> trans-Hexadec-2-enoyl-[acp]. (3R)-3-Hydroxypalmitoyl-[acyl-carrier protein] <=> trans-Hexadec-2-enoyl-[acp] + H2O (R04544, EC 4.2.1.59). Catalysed by 3-hydroxyacyl-[acyl-carrier-protein] dehydratase: fabZ.
- Acyl-[acyl-carrier protein] + Malonyl-[acyl-carrier protein] => 3-Oxoacyl-[acyl-carrier protein]. Acyl-[acyl-carrier protein] + Malonyl-[acyl-carrier protein] <=> 3-Oxoacyl-[acyl-carrier protein] + CO2 + Acyl-carrier protein (R02768, EC 2.3.1.179). Catalysed by 3-oxoacyl-[acyl-carrier-protein] synthase II: fabF.
- 3-Oxoacyl-[acyl-carrier protein] <=> (3R)-3-Hydroxyacyl-[acyl-carrier protein]. (3R)-3-Hydroxyacyl-[acyl-carrier protein] + NADP+ <=> 3-Oxoacyl-[acyl-carrier protein] + NADPH + H+ (R02767, EC 1.1.1.100). Catalysed by 3-oxoacyl-[acyl-carrier protein] reductase: fabG, CSE_02170, CSE_12920.
- (3R)-3-Hydroxyacyl-[acyl-carrier protein] <=> trans-2,3-Dehydroacyl-[acyl-carrier protein]. (3R)-3-Hydroxyacyl-[acyl-carrier protein] <=> trans-2,3-Dehydroacyl-[acyl-carrier protein] + H2O (R10208, EC 4.2.1.59). Catalysed by 3-hydroxyacyl-[acyl-carrier-protein] dehydratase: fabZ.
- Hexadecanoyl-[acp] + Malonyl-[acyl-carrier protein] => 3-Oxostearoyl-[acp]. Hexadecanoyl-[acp] + Malonyl-[acyl-carrier protein] <=> 3-Oxostearoyl-[acp] + Acyl-carrier protein + CO2 (R07762, EC 2.3.1.179). Catalysed by 3-oxoacyl-[acyl-carrier-protein] synthase II: fabF.
- 3-Oxostearoyl-[acp] <=> (3R)-3-Hydroxyoctadecanoyl-[acyl-carrier protein]. 3-Oxostearoyl-[acp] + NADPH + H+ <=> (3R)-3-Hydroxyoctadecanoyl-[acyl-carrier protein] + NADP+ (R07763, EC 1.1.1.100). Catalysed by 3-oxoacyl-[acyl-carrier protein] reductase: fabG, CSE_02170, CSE_12920.
- (3R)-3-Hydroxyoctadecanoyl-[acyl-carrier protein] <=> (2E)-Octadecenoyl-[acp]. (3R)-3-Hydroxyoctadecanoyl-[acyl-carrier protein] <=> (2E)-Octadecenoyl-[acp] + H2O (R07764, EC 2.3.1.-, 4.2.1.-). Catalysed by 3-hydroxyacyl-[acyl-carrier-protein] dehydratase: fabZ.

## Other genes on the map
- acpP (CSE_01830): acyl carrier protein [K02078]
- acpP (CSE_07960): acyl carrier protein [K02078]

## Compounds on the reference map, across all species
Acetyl-CoA; Malonyl-CoA; Palmitoyl-CoA; Acyl-[acyl-carrier protein]; Acyl-carrier protein; Hexadecanoic acid; Malonate; Long-chain fatty acid; 3-Oxoacyl-[acyl-carrier protein]; trans-2,3-Dehydroacyl-[acyl-carrier protein]; (9Z)-Octadecenoic acid; Oleoyl-[acyl-carrier protein]; Malonyl-[acyl-carrier protein]; (3R)-3-Hydroxyacyl-[acyl-carrier protein]; Octadecanoic acid; Decanoic acid; Dodecanoic acid; Long-chain acyl-CoA; Acetyl-[acyl-carrier protein]; Octadecanoyl-[acyl-carrier protein]; cis-Dec-3-enoyl-[acp]; But-2-enoyl-[acyl-carrier protein]; (3R)-3-Hydroxybutanoyl-[acyl-carrier protein]; (3R)-3-Hydroxydecanoyl-[acyl-carrier protein]; (3R)-3-Hydroxyoctanoyl-[acyl-carrier protein]; (3R)-3-Hydroxypalmitoyl-[acyl-carrier protein]; (3R)-3-Hydroxytetradecanoyl-[acyl-carrier protein]; Dodecanoyl-[acyl-carrier protein]; Acetoacetyl-[acp]; Butyryl-[acp]; 3-Oxohexanoyl-[acp]; (3R)-3-Hydroxyhexanoyl-[acyl-carrier protein]; trans-Hex-2-enoyl-[acp]; Hexanoyl-[acp]; 3-Oxooctanoyl-[acp]; trans-Oct-2-enoyl-[acp]; Octanoyl-[acp]; 3-Oxodecanoyl-[acp]; trans-Dec-2-enoyl-[acp]; Decanoyl-[acp]; 3-Oxododecanoyl-[acp]; (3R)-3-Hydroxydodecanoyl-[acyl-carrier protein]; trans-Dodec-2-enoyl-[acp]; 3-Oxotetradecanoyl-[acp]; trans-Tetradec-2-enoyl-[acp]; Tetradecanoyl-[acp]; 3-Oxohexadecanoyl-[acp]; trans-Hexadec-2-enoyl-[acp]; Hexadecanoyl-[acp]; Octanoic acid; Tetradecanoic acid; (9Z)-Hexadecenoic acid; 3-Oxostearoyl-[acp]; (3R)-3-Hydroxyoctadecanoyl-[acyl-carrier protein]; (2E)-Octadecenoyl-[acp]; Hexadecenoyl-[acyl-carrier protein]; Long-chain acyl-[acyl-carrier protein]; n-7 Unsaturated acyl-[acyl-carrier protein]

## Modules complete in this genome
- Fatty acid biosynthesis, initiation (M00082)

## Related pathways
- Citrate cycle (TCA cycle); Fatty acid degradation; Mycolic acid biosynthesis; beta-Alanine metabolism; Glycerolipid metabolism; Glycerophospholipid metabolism; Pyruvate metabolism; Lipoic acid metabolism
